# Coenzyme metabolism > biotin biosynthesis

Organism: Malus domestica
Source: MapMan bin assignment (PLAZA 5.0)

Coenzyme metabolism > biotin biosynthesis > 7-keto-8-aminopelargonic acid (KAPA) synthase (1):
MD15G1302100

Coenzyme metabolism > biotin biosynthesis > bifunctional diaminopelargonic acid (DAPA) aminotransferase and dethiobiotin synthetase (1):
MD13G1267300

Coenzyme metabolism > biotin biosynthesis > biotin synthase (1):
MD04G1037300

Coenzyme metabolism > biotin biosynthesis > biotin:protein ligase (2):
MD08G1169900, MD15G1356700

Identifier: 7.6
Parent bin: Coenzyme metabolism
Child terms with annotated genes: Coenzyme metabolism > biotin biosynthesis > 7-keto-8-aminopelargonic acid (KAPA) synthase (1); Coenzyme metabolism > biotin biosynthesis > bifunctional diaminopelargonic acid (DAPA) aminotransferase and dethiobiotin synthetase (1); Coenzyme metabolism > biotin biosynthesis > biotin synthase (1); Coenzyme metabolism > biotin biosynthesis > biotin:protein ligase (2)
